Pathway: Terpenoid backbone biosynthesis - Candidatus Moranella endobia PCIT
KEGG pathway men00900
Organism: Candidatus Moranella endobia PCIT (Prokaryotes > Bacteria > Enterobacteria > Moranella)
The steps and any description are KEGG's general ones. This genome's genes are matched to them by orthology.
Only part of this genome's gene assignments is listed here.
Class: Metabolism > Metabolism of terpenoids and polyketides

Terpenoids, also known as isoprenoids, are a large class of natural products consisting of isoprene (C5) units. There are two biosynthetic pathways, the mevalonate pathway and the non-mevalonate pathway or the MEP/DOXP pathway, for the terpenoid building blocks: isopentenyl diphosphate (IPP) and dimethylallyl diphosphate (DMAPP). The action of prenyltransferases then generates higher-order building blocks: geranyl diphosphate (GPP), farsenyl diphosphate (FPP), and geranylgeranyl diphosphate (GGPP), which are the precursors of monoterpenoids (C10), sesquiterpenoids (C15), and diterpenoids (C20), respectively. Condensation of these building blocks gives rise to the precursors of sterols (C30) and carotenoids (C40). The MEP/DOXP pathway is absent in higher animals and fungi, but in green plants the MEP/DOXP and mevalonate pathways co-exist in separate cellular compartments. The MEP/DOXP pathway, operating in the plastids, is responsible for the formation of essential oil monoterpenes and linalyl acetate, some sesquiterpenes, diterpenes, and carotenoids and phytol. The mevalonate pathway, operating in the cytosol, gives rise to triterpenes, sterols, and most sesquiterpenes.

Reactions
  trans,trans-Farnesyl diphosphate => di-trans,poly-cis-Undecaprenyl diphosphate. trans,trans-Farnesyl diphosphate + 8 Isopentenyl diphosphate <=> di-trans,poly-cis-Undecaprenyl diphosphate + 8 Diphosphate (R06447, EC 2.5.1.31). Catalysed by undecaprenyl diphosphate synthase: uppS (MEPCIT_330).
